Glycolysis / Gluconeogenesis in Pelistega indica HM 7
Subsystem of EMBL GEMs Pelistega indica HM 7, a genome-scale metabolic model of Pelistega indica HM 7. It holds 15 reactions and 14 genes.
The model file names no subsystems; reactions are grouped by the subsystem or pathway that their identifiers have in BiGG, VMH, KEGG or MetaCyc, so a group may be only a fragment of its pathway.

- Ethanol + NADP+ <-> Acetaldehyde + H+ + NADPH in the cytosol. Alcohol dehydrogenase (ethanol, NADP) (EC 1.1.1.1, 1.1.1.184, 1.1.1.2), encoded by WP_023951364.1 or WP_023951873.1.
- D-Glycerate 2-phosphate <-> H2O + Phosphoenolpyruvate in the cytosol. Enolase (EC 4.2.1.11), encoded by WP_023951348.1.
- ADP + H+ + Phosphoenolpyruvate -> ATP + Pyruvate in the cytosol. Pyruvate kinase (EC 2.7.1.40), encoded by WP_023949159.1.
- CoA + NAD+ + Pyruvate -> Acetyl-CoA + CO2 + NADH in the cytosol. Pyruvate dehydrogenase (EC 2.3.1.12), encoded by WP_023950063.1 and WP_023950064.1 and WP_023950065.1.
- ATP + H2O + Pyruvate -> AMP + 2 H+ + Phosphoenolpyruvate + Phosphate in the cytosol. Phosphoenolpyruvate synthase (EC 2.7.9.2), encoded by WP_023950876.1.
- D-Fructose 1,6-bisphosphate <-> Dihydroxyacetone phosphate + Glyceraldehyde 3-phosphate in the cytosol. Fructose-bisphosphate aldolase (EC 4.1.2.13), encoded by WP_023951884.1.
- Dihydroxyacetone phosphate <-> Glyceraldehyde 3-phosphate in the cytosol. Triose-phosphate isomerase (EC 5.3.1.1), encoded by WP_023951849.1.
- Glyceraldehyde 3-phosphate + NAD+ + Phosphate <-> 3-Phospho-D-glyceroyl phosphate + H+ + NADH in the cytosol. Glyceraldehyde-3-phosphate dehydrogenase (EC 1.2.1.59), encoded by WP_023951892.1.
- 3-Phospho-D-glycerate + ATP <-> 3-Phospho-D-glyceroyl phosphate + ADP in the cytosol. Phosphoglycerate kinase (EC 2.7.2.3), encoded by WP_023951849.1.
- D-Fructose 1,6-bisphosphate + H2O -> D-Fructose 6-phosphate + Phosphate in the cytosol. Fructose-bisphosphatase (EC 3.1.3.11), no gene assigned.
- NAD+ + Dihydrolipolprotein -> H+ + NADH + Lipoylprotein in the cytosol. Glycine-cleavage complex (EC 1.8.1.4), no gene assigned.
- D-Glycerate 2-phosphate <-> 3-Phospho-D-glycerate in the cytosol. Phosphoglycerate mutase (EC 5.4.2.12), encoded by WP_023951335.1 or WP_023953077.1.
- Glycogen + Phosphate -> D-Glucose 1-phosphate in the cytosol. Glycogen phosphorylase, no gene assigned.
- ATP + D-Glucose 1-phosphate + H+ -> ADPglucose + Diphosphate in the cytosol. Glucose-1-phosphate adenylyltransferase (EC 2.7.7.27), encoded by WP_023949837.1.
- ADPglucose -> ADP + Glycogen + H+ in the cytosol. Glycogen synthase (ADPGlc) (EC 2.4.1.21), no gene assigned.